Urea degradation in Solemya velum gill symbiont

Class: Nitrogen metabolism. Proteins placed by automatic annotation (unreviewed entries).

Sub-pathway: CO(2) and NH(3) from urea (urease route)
Step 1 of 1: urease (EC 3.5.1.5). Genes: ureB (JV46_28580, A0A0B0H2P4), ureA (JV46_28570, A0A0B0H754), ureC (JV46_28590, A0A0B0H9E8)
  urea + 2 H2O + H(+) = hydrogencarbonate + 2 NH4(+) [RHEA:20557]
